(R)-pantothenate biosynthesis in Desulfitobacterium hafniense DCB-2

Class: Cofactor biosynthesis. Proteins placed by automatic annotation (unreviewed entries).

Sub-pathway: (R)-pantoate from 3-methyl-2-oxobutanoate
Step 2 of 2: 2-dehydropantoate 2-reductase (EC 1.1.1.169). Genes: Dhaf_1855 (B8FQK6), Dhaf_0294 (B8G0U3), Dhaf_3165 (B8G1D5)
  (R)-pantoate + NADP(+) = 2-dehydropantoate + NADPH + H(+) [RHEA:16233]
